Polycomb repressive complex - Varroa destructor (honeybee mite)
KEGG pathway vde03083
Organism: Varroa destructor (honeybee mite) (Eukaryotes > Animals > other Arthropods > Chelicerates)
Derived from the reference map by orthology, which does not show that the pathway is active here.
Class: Genetic Information Processing > Chromosome

Genes
- E(z) (111251585): histone-lysine N-methyltransferase EZH2-like isoform X1 [K11430; EC 2.1.1.356]
- 111246506: polycomb protein eed-like isoform X1 [K11462]
- 111245877: polycomb protein suz12-A-like [K11463]
- Caf1-55 (111248185): probable histone-binding protein Caf1 isoform X1 [K10752]
- Pcl (111252434): uncharacterized protein LOC111252434 isoform X1 [K11485]
- Jarid2 (111244308): protein Jumonji-like isoform X1 [K11478]
- caly (111245369): ubiquitin carboxyl-terminal hydrolase BAP1-like [K08588; EC 3.4.19.12]
- 111254204: uncharacterized protein LOC111254204 [K11471]
- sxc (111247118): UDP-N-acetylglucosamine--peptide N-acetylglucosaminyltransferase 110 kDa subunit-like isoform X1 [K09667; EC 2.4.1.255]
- Hcf (111247306): host cell factor 1-like [K14966]
- 111249497: transcriptional repressor protein YY1-like [K09201]
- 111248782: forkhead box protein K2-like [K09404]
- 111248986: forkhead box protein K2-like [K09404]
- Sce (111255010): E3 ubiquitin-protein ligase RING2-like isoform X1 [K10695; EC 2.3.2.27]
- 111253380: mediator of RNA polymerase II transcription subunit 15-like [K11456]
- 111253221: polyhomeotic-like protein 1 isoform X1 [K11457]
- 111248773: aurora kinase C-like [K11479; EC 2.7.11.1]
- eff (111242835): ubiquitin-conjugating enzyme E2-17 kDa [K06689; EC 2.3.2.23]
- Usp16-45 (111247484): ubiquitin carboxyl-terminal hydrolase 16-like isoform X1 [K11844; EC 3.4.19.12]
- Kdm2 (111252269): lysine-specific demethylase 2B-like isoform X1 [K10276; EC 1.14.11.27]
- SkpA (111249188): S-phase kinase-associated protein 1-like isoform X1 [K03094]
- Usp7 (111248218): ubiquitin carboxyl-terminal hydrolase 7-like [K11838; EC 3.4.19.12]
- l(3)73Ah (111254039): polycomb group RING finger protein 3-like [K11488]
- CkIIbeta (111253446): casein kinase II subunit beta [K03115]
- wap (111249207): DDB1- and CUL4-associated factor 7 [K11805]
- 111249824: uncharacterized protein LOC111249824 [K14827]
- 111243398: CREB-binding protein-like [K04498; EC 2.3.1.48]
- 111253786: transcription factor Dp-1-like [K04683]
- 111243070: protein max-like [K04453]
- 111244586: lethal(3)malignant brain tumor-like protein 4 [K24387]
- 111249091: chromobox protein homolog 1-like [K11586]
- wds (111249367): WD repeat-containing protein 5 [K14963]
- HDAC1 (111245034): probable histone deacetylase 1-B [K06067; EC 3.5.1.98]
